Organism: Nitrososphaera viennensis EN76, genome GCF_000698785.1 (Nitrososphaerota); 7 of 14 orthologous groups of one pathway present.

- GlnS, Glutamyl-tRNA synthetase (COG0008; EC 6.1.1.17): NVIE_RS03925 (WP_075054120.1, 578 aa)
  tRNA(Glu) + L-glutamate + ATP = L-glutamyl-tRNA(Glu) + AMP + diphosphate
- HemA, Glutamyl-tRNA reductase (COG0373; EC 1.2.1.70): NVIE_RS00365 (WP_075053503.1, 441 aa)
  (S)-4-amino-5-oxopentanoate + tRNA(Glu) + NADP(+) = L-glutamyl-tRNA(Glu) + NADPH + H(+)
- HemL, Glutamate-1-semialdehyde aminotransferase (COG0001; EC 5.4.3.8): NVIE_RS00675 (WP_075053557.1, 448 aa), NVIE_RS13275 (WP_227717387.1, 433 aa)
  (S)-4-amino-5-oxopentanoate = 5-aminolevulinate
- HemB, Delta-aminolevulinic acid dehydratase (porphobilinogen synthase) (COG0113; EC 4.2.1.24): NVIE_RS00370 (WP_075053504.1, 335 aa), NVIE_RS07880 (WP_144239580.1, 322 aa)
  2 5-aminolevulinate = porphobilinogen + 2 H2O + H(+)
- HemC, Porphobilinogen deaminase (COG0181; EC 2.5.1.61): NVIE_RS13270 (WP_075055686.1, 320 aa)
  4 porphobilinogen + H2O = hydroxymethylbilane + 4 NH4(+)
- HemD, Uroporphyrinogen-III synthase (COG1587; EC 4.2.1.75): NVIE_RS13260 (WP_075055685.1, 288 aa)
  hydroxymethylbilane = uroporphyrinogen III + H2O
- CysG2, Siroheme synthase (precorrin-2 oxidase/ferrochelatase domain) (COG1648; EC 1.3.1.76): NVIE_RS00360 (WP_075053502.1, 222 aa)
  precorrin-2 + NAD(+) = sirohydrochlorin + NADH + 2 H(+)
Not found in this genome: HemE (COG0407), HemF (COG0408), HemN (COG0635), FldA (COG0716), HemY (COG1232), HemJ (COG1981), HemH (COG0276)

Pathway or system: Heme biosynthesis.
